Pathway: Fluorobenzoate degradation - Aquabacter sp. L1I39
KEGG pathway aqi00364
Organism: Aquabacter sp. L1I39 (Prokaryotes > Bacteria > Alphaproteobacteria > Aquabacter)
Projected from a reference pathway through KEGG orthologs, so not all of it need apply to this organism.
Class: Metabolism > Xenobiotics biodegradation and metabolism

Reactions:
* 2-Bromomaleylacetate => 2-Maleylacetate. 2-Bromomaleylacetate + NADH + H+ <=> 2-Maleylacetate + NAD+ + Bromide (R07781, EC 1.3.1.32). Catalysed by maleylacetate reductase: J5J86_10270.
* Bromoxynil => 3,5-Dibromo-4-hydroxybenzamide. Bromoxynil + H2O <=> 3,5-Dibromo-4-hydroxybenzamide (R07780, EC 4.2.1.84). Catalysed by nitrile hydratase subunit alpha: nthA (J5J86_16685); nitrile hydratase subunit beta: nthB (J5J86_16680).
* 2-Fluorobenzoate => 2-Fluorocyclohexadiene-cis,cis-1,2-diol-1-carboxylate. 2-Fluorobenzoate + NADH + H+ + Oxygen <=> 2-Fluorocyclohexadiene-cis,cis-1,2-diol-1-carboxylate + NAD+ (R08100, EC 1.14.12.10). Catalysed by benzoate/toluate 1,2-dioxygenase subunit alpha: J5J86_05670; benzoate/toluate 1,2-dioxygenase subunit beta: benB (J5J86_05665); benzoate/toluate 1,2-dioxygenase reductase component: J5J86_05660.
* 2-Fluorobenzoate => 6-Fluorocyclohexadiene-cis,cis-1,2-diol-1-carboxylate. 2-Fluorobenzoate + NADH + H+ + Oxygen <=> 6-Fluorocyclohexadiene-cis,cis-1,2-diol-1-carboxylate + NAD+ (R08101, EC 1.14.12.10). Catalysed by benzoate/toluate 1,2-dioxygenase subunit alpha: J5J86_05670; benzoate/toluate 1,2-dioxygenase subunit beta: benB; benzoate/toluate 1,2-dioxygenase reductase component: J5J86_05660.
* 3-Fluorocatechol => 2-Fluoro-cis,cis-muconate. 3-Fluorocatechol + Oxygen <=> 2-Fluoro-cis,cis-muconate (R08114, EC 1.13.11.1). Catalysed by catechol 1,2-dioxygenase: catA (J5J86_05675).
* 4-Fluorocatechol => 3-Fluoro-cis,cis-muconate. 4-Fluorocatechol + Oxygen <=> 3-Fluoro-cis,cis-muconate (R08115, EC 1.13.11.1). Catalysed by catechol 1,2-dioxygenase: catA.
* 3-Fluoro-cis,cis-muconate <=> 4-Fluoromuconolactone (R08116, EC 5.5.1.1). Catalysed by muconate cycloisomerase: J5J86_05680.
* 3-Fluorobenzoate => 3-Fluorocyclohexadiene-cis,cis-1,2-diol-1-carboxylate. 3-Fluorobenzoate + NADH + Oxygen + H+ <=> 3-Fluorocyclohexadiene-cis,cis-1,2-diol-1-carboxylate + NAD+ (R08108, EC 1.14.12.10). Catalysed by benzoate/toluate 1,2-dioxygenase subunit alpha: J5J86_05670; benzoate/toluate 1,2-dioxygenase subunit beta: benB; benzoate/toluate 1,2-dioxygenase reductase component: J5J86_05660.
* 3-Fluorocyclohexadiene-cis,cis-1,2-diol-1-carboxylate => 3-Fluorocatechol. 3-Fluorocyclohexadiene-cis,cis-1,2-diol-1-carboxylate + NAD+ <=> 3-Fluorocatechol + NADH + CO2 + H+ (R08111, EC 1.3.1.25). Catalysed by dihydroxycyclohexadiene carboxylate dehydrogenase: J5J86_05655.
* 3-Fluorobenzoate => 5-Fluorocyclohexadiene-cis,cis-1,2-diol-1-carboxylate. 3-Fluorobenzoate + NADH + H+ + Oxygen <=> 5-Fluorocyclohexadiene-cis,cis-1,2-diol-1-carboxylate + NAD+ (R08109, EC 1.14.12.10). Catalysed by benzoate/toluate 1,2-dioxygenase subunit alpha: J5J86_05670; benzoate/toluate 1,2-dioxygenase subunit beta: benB; benzoate/toluate 1,2-dioxygenase reductase component: J5J86_05660.
* 5-Fluorocyclohexadiene-cis,cis-1,2-diol-1-carboxylate => 4-Fluorocatechol. 5-Fluorocyclohexadiene-cis,cis-1,2-diol-1-carboxylate + NAD+ <=> 4-Fluorocatechol + NADH + CO2 + H+ (R08112, EC 1.3.1.25). Catalysed by dihydroxycyclohexadiene carboxylate dehydrogenase: J5J86_05655.
* 4-Fluorobenzoate => 4-Fluorocyclohexadiene-cis,cis-1,2-diol-1-carboxylate. 4-Fluorobenzoate + NADH + H+ + Oxygen <=> 4-Fluorocyclohexadiene-cis,cis-1,2-diol-1-carboxylate + NAD+ (R08110, EC 1.14.12.10). Catalysed by benzoate/toluate 1,2-dioxygenase subunit alpha: J5J86_05670; benzoate/toluate 1,2-dioxygenase subunit beta: benB; benzoate/toluate 1,2-dioxygenase reductase component: J5J86_05660.
* 4-Fluorocyclohexadiene-cis,cis-1,2-diol-1-carboxylate => 4-Fluorocatechol. 4-Fluorocyclohexadiene-cis,cis-1,2-diol-1-carboxylate + NAD+ <=> 4-Fluorocatechol + NADH + CO2 + H+ (R08113, EC 1.3.1.25). Catalysed by dihydroxycyclohexadiene carboxylate dehydrogenase: J5J86_05655.
